Phosphatidylinositol signaling pathway in Anopheles christyi

Class: Signal transduction. Proteins placed by automatic annotation (unreviewed entries).

Other members. Genes: ACHR006548 (A0A182K713)
